# Pinene, camphor and geraniol degradation - Cupriavidus pinatubonensis JMP134
KEGG pathway reu00907
Organism: Cupriavidus pinatubonensis JMP134 (Prokaryotes > Bacteria > Betaproteobacteria > Cupriavidus)
The steps and any description are KEGG's general ones. This genome's genes are matched to them by orthology.
Class: Metabolism > Metabolism of terpenoids and polyketides

Reactions
Geranoyl-CoA => 3-(4-Methylpent-3-en-1-yl)pent-2-enedioyl-CoA. ATP + Geranoyl-CoA + HCO3- <=> ADP + Orthophosphate + 3-(4-Methylpent-3-en-1-yl)pent-2-enedioyl-CoA (R03494, EC 6.4.1.5). Catalysed by geranyl-CoA carboxylase alpha subunit: Reut_B4460; geranyl-CoA carboxylase beta subunit: Reut_B4463.
3-(4-Methylpent-3-en-1-yl)pent-2-enedioyl-CoA => 3-Hydroxy-3-(4-methylpent-3-en-1-yl)glutaryl-CoA. 3-Hydroxy-3-(4-methylpent-3-en-1-yl)glutaryl-CoA <=> 3-(4-Methylpent-3-en-1-yl)pent-2-enedioyl-CoA + H2O (R03493, EC 4.2.1.57). Catalysed by isohexenylglutaconyl-CoA hydratase: Reut_B4461.
3-Hydroxy-3-(4-methylpent-3-en-1-yl)glutaryl-CoA => 7-Methyl-3-oxo-6-octenoyl-CoA. 3-Hydroxy-3-(4-methylpent-3-en-1-yl)glutaryl-CoA <=> 7-Methyl-3-oxo-6-octenoyl-CoA + Acetate (R08090, EC 4.1.3.4). Catalysed by hydroxymethylglutaryl-CoA lyase: Reut_A0153, Reut_A1462, Reut_A2107, Reut_B4194, Reut_C6248.
7-Methyl-3-oxo-6-octenoyl-CoA => 5-Methylhex-4-enoyl-CoA. 7-Methyl-3-oxo-6-octenoyl-CoA + CoA <=> 5-Methylhex-4-enoyl-CoA + Acetyl-CoA (R08091, EC 2.3.1.16). Catalysed by acetyl-CoA acyltransferase: Reut_A0448, Reut_A1407, Reut_A1565, Reut_A1572, Reut_A1669, Reut_B3611, Reut_C6062.
(2E)-5-Methylhexa-2,4-dienoyl-CoA => 3-Hydroxy-5-methylhex-4-enoyl-CoA. (2E)-5-Methylhexa-2,4-dienoyl-CoA + H2O <=> 3-Hydroxy-5-methylhex-4-enoyl-CoA (R08093, EC 4.2.1.17). Catalysed by enoyl-CoA hydratase: Reut_A3010.
5-Methyl-3-oxo-4-hexenoyl-CoA => 3-Methylcrotonyl-CoA. 5-Methyl-3-oxo-4-hexenoyl-CoA + CoA <=> 3-Methylcrotonyl-CoA + Acetyl-CoA (R08095, EC 2.3.1.16). Catalysed by acetyl-CoA acyltransferase: Reut_A0448, Reut_A1407, Reut_A1565, Reut_A1572, Reut_A1669, Reut_B3611, Reut_C6062.
cis-2-Methyl-5-isopropylhexa-2,5-dienoyl-CoA => 3-Hydroxy-2,6-dimethyl-5-methylene-heptanoyl-CoA. cis-2-Methyl-5-isopropylhexa-2,5-dienoyl-CoA + H2O <=> 3-Hydroxy-2,6-dimethyl-5-methylene-heptanoyl-CoA (R06411, EC 4.2.1.17). Catalysed by enoyl-CoA hydratase: Reut_A3010.
trans-2-Methyl-5-isopropylhexa-2,5-dienoyl-CoA => 3-Hydroxy-2,6-dimethyl-5-methylene-heptanoyl-CoA. trans-2-Methyl-5-isopropylhexa-2,5-dienoyl-CoA + H2O <=> 3-Hydroxy-2,6-dimethyl-5-methylene-heptanoyl-CoA (R06412, EC 4.2.1.17). Catalysed by enoyl-CoA hydratase: Reut_A3010.
Links (R)-(+)-Citronellal and Citronellate. (R)-(+)-Citronellal + NAD+ + H2O <=> Citronellate + NADH + H+ (R08087, EC 1.2.1.-). Catalysed by citronellol/citronellal dehydrogenase: Reut_B5205.
Citronellyl-CoA => Geranoyl-CoA. Citronellyl-CoA + Acceptor <=> Geranoyl-CoA + Reduced acceptor (R08089, EC 1.3.99.-). Catalysed by citronellyl-CoA dehydrogenase: Reut_B4462.
Links (S)-(-)-Citronellal and Citronellate. (S)-(-)-Citronellal + NAD+ + H2O <=> Citronellate + NADH + H+ (R08096, EC 1.2.1.-). Catalysed by citronellol/citronellal dehydrogenase: Reut_B5205.
Links beta-Citronellol and (R)-(+)-Citronellal. beta-Citronellol + NAD+ <=> (R)-(+)-Citronellal + NADH + H+ (R10125, EC 1.1.1.-). Catalysed by citronellol/citronellal dehydrogenase: Reut_B5205.
Links (-)-Citronellol and (S)-(-)-Citronellal. (-)-Citronellol + NAD+ <=> (S)-(-)-Citronellal + NADH + H+ (R10126, EC 1.1.1.-). Catalysed by citronellol/citronellal dehydrogenase: Reut_B5205.
